Organism: Panicum hallii
Source: MapMan bin assignment (PLAZA 5.0)

Genes assigned to this bin (2):
- Pahal.1G242600
- Pahal.7G124900

MapMan bin: RNA processing > pre-mRNA splicing > U6-associated LSm accessory ribonucleoprotein complex > component LSm6
Identifier: 16.2.3.6
Parent bin: RNA processing > pre-mRNA splicing > U6-associated LSm accessory ribonucleoprotein complex
